Organism: Mus musculus (translated from human by orthology)
Evidence: text mining, prediction, high-throughput screens or automatic expansion of pathway diagrams; not curated as such by hand

Text-mined or predicted regulation:
1. Hr induces transcription of [this gene product] [ExTRI; PMID 23800061]
2. Transcription factors without a cited paper, each regulates transcription of [this gene product]: Batf, Bcl11a, Bcl3, Chd2, Ctcf, E2f6, Ebf1, Ep300, Irf4, Max, Mef2a, Nfkb1, Pax5, Rad21, Rxra, Smc3, Sp1, Spi1, Srf, Tbp, Tcf12, Usf1, Usf2, Wrnip1, Zeb1 [ENCODE-distal]; E2f1, Esr1, Foxa1, Gata3, Stat1, Tfap2c [PAZAR, DoRothEA confidence D]; Egr1 [ENCODE-distal, PAZAR, DoRothEA confidence D]

Target: Casp14
Identifier: O89094
Protein name: Caspase-14